Organism: Terriglobus albidus. Proteins placed by automatic annotation (unreviewed entries).

Member: 8-amino-7-oxononanoate synthase (EC 2.3.1.47). Genes: FTW19_07505 (A0A5B9E6I6)
  6-carboxyhexanoyl-[ACP] + L-alanine + H(+) = (8S)-8-amino-7-oxononanoate + holo-[ACP] + CO2 [RHEA:42288]

Pathway: biotin biosynthesis (cofactor biosynthesis) in Terriglobus albidus.
